Protein homeostasis > ubiquitin-proteasome system > 26S proteasome
Brachypodium distachyon, MapMan bin assignment (PLAZA 5.0)

Identifier: 19.2.5
Parent bin: Protein homeostasis > ubiquitin-proteasome system
Child terms with annotated genes: Protein homeostasis > ubiquitin-proteasome system > 26S proteasome > 20S core particle (21); Protein homeostasis > ubiquitin-proteasome system > 26S proteasome > 19S regulatory particle (35); Protein homeostasis > ubiquitin-proteasome system > 26S proteasome > regulation (1)

Protein homeostasis > ubiquitin-proteasome system > 26S proteasome > 20S core particle (21):
LOC100822862, LOC100823086, LOC100825853, LOC100827540, LOC100830544, LOC100831014, LOC100831784, LOC100832386, LOC100832453, LOC100835050, LOC100836191, LOC100836232, LOC100836430, LOC100838471, LOC100839843, LOC100839896, LOC100841355, LOC100841686, LOC100843181, LOC100843719, LOC100845272

Protein homeostasis > ubiquitin-proteasome system > 26S proteasome > 19S regulatory particle (35):
LOC100839111, Bradi2g48800, LOC100837620, LOC100836881, LOC100826582, LOC100826516, LOC100825567, LOC100843882, LOC100826657, LOC100828654, LOC100834731, LOC100838466, LOC100835233, LOC100844854, LOC100846138, LOC100839188, LOC100842529, LOC100838341, LOC100837709, LOC100841877, LOC100826401, LOC100821673, LOC100831617, LOC100841254, LOC100833280,
LOC100841713, LOC100842930, LOC100833650, LOC100840734, LOC100826927, LOC100827907, LOC100825466, LOC100840664, LOC100827039, LOC100835701

Protein homeostasis > ubiquitin-proteasome system > 26S proteasome > regulation (1):
LOC100827041
